Clusters of the STRING functional association network
Organism: Pyrobaculum calidifontis JCM 11548
Each line gives the genes, then the name.

PCAL_RS00980, PCAL_RS01240, PCAL_RS03350, PCAL_RS04460, thiI, merA, PCAL_RS08640, PCAL_RS08845, pdo, PCAL_RS08990, rpl11 -> Detoxification, and AMP-binding, conserved site
PCAL_RS01240, PCAL_RS04460, thiI, PCAL_RS08640, PCAL_RS08845, rpl11 -> Mixed, incl. AMP-binding, conserved site, and Nitroreductase
PCAL_RS00980, PCAL_RS03350, merA, pdo, PCAL_RS08990 -> Detoxification
PCAL_RS02330, PCAL_RS02340, tfb, PCAL_RS03240, PCAL_RS05265, PCAL_RS05605, PCAL_RS05610, tbp, PCAL_RS05930, PCAL_RS06240, rpoL, rpoP, PCAL_RS09170, rpoK, PCAL_RS10480, PCAL_RS10535, rpoH, PCAL_RS11095, rpoA1, rpoA2, rpoD, rpoN, tfe -> Transcription, DNA-templated, and ATP-dependent helicase, C-terminal
PCAL_RS02340, PCAL_RS05265, PCAL_RS05610, rpoL, rpoP, rpoK, PCAL_RS10535, rpoH, PCAL_RS11095, rpoA1, rpoA2, rpoD, rpoN -> RNA polymerase activity
rpoL, rpoP, rpoK, PCAL_RS10535, rpoH, rpoD, rpoN -> RNA polymerase
PCAL_RS02330, tfb, PCAL_RS03240, tbp, PCAL_RS05930, PCAL_RS06240, PCAL_RS09170, tfe -> Basal transcription factors, and DNA-directed RNA polymerase, M/15kDa subunit
psmB1, PCAL_RS00125, PCAL_RS02915, PCAL_RS03300, PCAL_RS03840, pfdB, psmA, PCAL_RS05450, thsB, PCAL_RS05975, PCAL_RS06160, PCAL_RS06965, PCAL_RS09150, thsA, pfdA, psmB2 -> Mixed, incl. Chaperone, and Proteasome
PCAL_RS00125, PCAL_RS02915, PCAL_RS05450, PCAL_RS06160, PCAL_RS09150 -> Mixed, incl. Phosphoprotein phosphatase activity, and Calcineurin-like phosphoesterase domain, ApaH type
psmB1, pfdB, psmA, thsB, thsA, pfdA, psmB2 -> Chaperone, and Proteasome
cysS, gatD, PCAL_RS02385, PCAL_RS02705, hisS, pheT, ileS, thrS, leuS, pheS, PCAL_RS04635, PCAL_RS04745, gatE, asnS, metG, PCAL_RS07065, PCAL_RS08530, glyS, PCAL_RS08725, serS, PCAL_RS09555, trpS, alaS, tyrS, aspS -> Aminoacyl-tRNA biosynthesis
cysS, PCAL_RS02385, PCAL_RS02705, hisS, pheT, ileS, thrS, leuS, pheS, PCAL_RS04745, metG, glyS, PCAL_RS08725, serS, trpS, alaS, tyrS -> Aminoacyl-tRNA synthetase
PCAL_RS02385, PCAL_RS02705, hisS, pheT, ileS, thrS, leuS, metG, glyS, PCAL_RS08725, alaS -> Aminoacyl-tRNA synthetase
PCAL_RS02385, PCAL_RS02705, ileS, leuS, metG -> Aminoacyl-tRNA synthetase, class Ia, anticodon-binding
rrp42, rrp41, rrp4, dnaG, csl4 -> Exosome
PCAL_RS00010, rfcL, rfcS, lig, mcm, tmk, PCAL_RS01255, PCAL_RS03365, PCAL_RS03730, PCAL_RS04070, rnhB, priL, pcn, priS, PCAL_RS05540, PCAL_RS05575, PCAL_RS05620, PCAL_RS05770, PCAL_RS05920, rkd-4, PCAL_RS09500, PCAL_RS11040, radA, fen, pcn-2 -> DNA replication, and DNA damage sensor activity
PCAL_RS00010, rfcL, rfcS, mcm, tmk, PCAL_RS01255, PCAL_RS03365, PCAL_RS03730, PCAL_RS04070, rnhB, priL, pcn, priS, PCAL_RS05575, PCAL_RS05770, PCAL_RS05920, rkd-4, PCAL_RS09500, fen, pcn-2 -> DNA replication, and DNA damage sensor activity
PCAL_RS00010, rfcL, rfcS, mcm, PCAL_RS03730, priL, pcn, priS, PCAL_RS05575, PCAL_RS05770, fen, pcn-2 -> DNA replication
PCAL_RS03730, priL, priS, PCAL_RS05575, PCAL_RS05770 -> DNA polymerase complex, and Replisome
PCAL_RS03180, PCAL_RS03185, trm1, PCAL_RS03195, PCAL_RS03200, taw1 -> Mixed, incl. AAA domain, and Cytoplasmic translational initiation
PCAL_RS00465, PCAL_RS00470, truA, PCAL_RS04905, PCAL_RS04910, rnz, PCAL_RS05985, PCAL_RS05990, PCAL_RS05995, PCAL_RS06145, PCAL_RS06150, PCAL_RS10680, fau-1 -> ncRNA processing, and Methyltransferase domain 25
PCAL_RS00465, PCAL_RS00470, truA, PCAL_RS04905, PCAL_RS04910, PCAL_RS10680 -> Mixed, incl. PP-loop family, and Methyltransferase complex
PCAL_RS00220, PCAL_RS00310, PCAL_RS02175, PCAL_RS02640, PCAL_RS02950, PCAL_RS04280, PCAL_RS04710, PCAL_RS05330, PCAL_RS05510, PCAL_RS06035, PCAL_RS07325, PCAL_RS08940, PCAL_RS09335, PCAL_RS10435, PCAL_RS10660, PCAL_RS10665, PCAL_RS10670, PCAL_RS10675, PCAL_RS10780, PCAL_RS10785, PCAL_RS10790, PCAL_RS10795, PCAL_RS11435 -> Mixed, incl. Trimeric LpxA-like superfamily, and Amino sugar and nucleotide sugar metabolism
PCAL_RS00220, PCAL_RS00310, PCAL_RS02175, PCAL_RS02640, PCAL_RS02950, PCAL_RS04280, PCAL_RS04710, PCAL_RS05330, PCAL_RS05510, PCAL_RS06035, PCAL_RS07325, PCAL_RS08940, PCAL_RS09335, PCAL_RS10435, PCAL_RS11435 -> Trimeric LpxA-like superfamily, and Amino sugar and nucleotide sugar metabolism
PCAL_RS00310, PCAL_RS02175, PCAL_RS04280, PCAL_RS04710, PCAL_RS09335 -> Polysaccharide biosynthetic process, and Hexapeptide repeat
PCAL_RS02950, PCAL_RS05330, PCAL_RS05510, PCAL_RS06035, PCAL_RS07325, PCAL_RS08940 -> Trimeric LpxA-like superfamily, and Initiation factor 2B-related
PCAL_RS00355, PCAL_RS09410, rqcH, PCAL_RS09420, truD, PCAL_RS09430 -> Mixed, incl. Base excision repair, and Ribosomal large subunit binding
PCAL_RS05845, PCAL_RS05850, PCAL_RS05855, PCAL_RS10930, PCAL_RS10935 -> Mixed, incl. Ribosomal RNA large subunit methyltransferase K/L-like, FLD domain, and Mycolic acid cyclopropane synthetase
PCAL_RS00330, PCAL_RS00335, PCAL_RS00340, PCAL_RS04205, PCAL_RS04210, PCAL_RS04215, PCAL_RS04220, PCAL_RS04225, nadE, PCAL_RS04235, PCAL_RS04695, PCAL_RS04700, PCAL_RS04705, PCAL_RS05775, PCAL_RS05780, PCAL_RS05785, PCAL_RS05835, PCAL_RS05935, cobB, PCAL_RS08600, cobB-2, PCAL_RS10920 -> Mixed, incl. Nicotinate and nicotinamide metabolism, and ADP-ribose diphosphatase activity
PCAL_RS04205, PCAL_RS04210, PCAL_RS04215, PCAL_RS04220, PCAL_RS04225, nadE, PCAL_RS04235, PCAL_RS04695, PCAL_RS04700, PCAL_RS04705, PCAL_RS05835, PCAL_RS05935, cobB, PCAL_RS08600, cobB-2, PCAL_RS10920 -> Mixed, incl. Nicotinate and nicotinamide metabolism, and AAA ATPase domain
nadE, PCAL_RS04235, PCAL_RS04695, PCAL_RS04700, PCAL_RS04705, PCAL_RS05835, PCAL_RS05935, cobB, PCAL_RS08600, cobB-2, PCAL_RS10920 -> Nicotinate and nicotinamide metabolism, and Alcohol dehydrogenase, zinc-type, conserved site
nadE, PCAL_RS04235, cobB, PCAL_RS08600, cobB-2, PCAL_RS10920 -> Nicotinate and nicotinamide metabolism
PCAL_RS04205, PCAL_RS04210, PCAL_RS04215, PCAL_RS04220, PCAL_RS04225 -> Mixed, incl. AAA ATPase domain, and RmlC-like jelly roll fold
PCAL_RS00330, PCAL_RS00335, PCAL_RS00340, PCAL_RS05775, PCAL_RS05780, PCAL_RS05785 -> Mixed, incl. Redoxin, and ADP-ribose diphosphatase activity
PCAL_RS03305, PCAL_RS03310, PCAL_RS06110, PCAL_RS06115, PCAL_RS06120, uppS, PCAL_RS06135 -> Mixed, incl. Peptidase M50, and HAD hydrolase, subfamily IA
PCAL_RS00620, PCAL_RS04010, PCAL_RS06655, PCAL_RS06660, cc1, PCAL_RS06670, lysK, PCAL_RS06680, PCAL_RS06685, PCAL_RS06690, lysX, PCAL_RS08730, PCAL_RS08735, PCAL_RS08740, PCAL_RS08755, PCAL_RS08760, PCAL_RS08775, alaXM, PCAL_RS08790 -> Mixed, incl. Lysine biosynthesis, and Peptidase S49
PCAL_RS08730, PCAL_RS08735, PCAL_RS08740, PCAL_RS08755, PCAL_RS08760, alaXM, PCAL_RS08790 -> Mixed, incl. Antiporter activity, and alanyl-tRNA aminoacylation
PCAL_RS00565, PCAL_RS00570, PCAL_RS00800, PCAL_RS00805, ppdK, PCAL_RS00870, acs, PCAL_RS02445, PCAL_RS03015, PCAL_RS03020, PCAL_RS03035, PCAL_RS03040, PCAL_RS03115, prpB, PCAL_RS03345, PCAL_RS03570, PCAL_RS03575, PCAL_RS03580, porB, acnA, ilvD, PCAL_RS05625, PCAL_RS05630, PCAL_RS06475, cimA, PCAL_RS07380, PCAL_RS07385, PCAL_RS08275, leuC, lysS, leuD, PCAL_RS08495, PCAL_RS08500, sucC, sucD, ilvA, mdh, ilvB, PCAL_RS09270, ilvC, ilvE, PCAL_RS09340, PCAL_RS09345, PCAL_RS09350, PCAL_RS09810, PCAL_RS09815, PCAL_RS10875, PCAL_RS10880, PCAL_RS10885, PCAL_RS11280, PCAL_RS11285, PCAL_RS11290, PCAL_RS11295 -> Citrate cycle (TCA cycle), and Valine, leucine and isoleucine biosynthesis
cc1, PCAL_RS06670, lysK, PCAL_RS06680, PCAL_RS06685, PCAL_RS06690 -> Mixed, incl. Peptidase S49, and Peptidase M50
PCAL_RS00565, PCAL_RS00570, PCAL_RS00800, ppdK, PCAL_RS00870, acs, PCAL_RS02445, PCAL_RS03015, PCAL_RS03020, PCAL_RS03570, PCAL_RS03575, PCAL_RS03580, porB, ilvD, PCAL_RS06475, cimA, PCAL_RS08275, leuC, lysS, leuD, PCAL_RS08495, PCAL_RS08500, ilvA, ilvB, PCAL_RS09270, ilvC, ilvE, PCAL_RS09340, PCAL_RS09345, PCAL_RS09350, PCAL_RS09810, PCAL_RS09815, PCAL_RS10875, PCAL_RS10880, PCAL_RS10885 -> Pyruvate metabolism, and Valine, leucine and isoleucine biosynthesis
